Organism: Fontibacillus phaseoli. Proteins placed by automatic annotation (unreviewed entries).

Sub-pathway: IMP from 5-formamido-1-(5-phospho-D-ribosyl)imidazole-4-carboxamide
Step 1 of 1: IMP cyclohydrolase (EC 3.5.4.10); phosphoribosylaminoimidazolecarboxamide formyltransferase (EC 2.1.2.3). Genes: purH (DFP94_11523, A0A369B0X3)
  IMP + H2O = 5-formamido-1-(5-phospho-D-ribosyl)imidazole-4-carboxamide [RHEA:18445]
  (6R)-10-formyltetrahydrofolate + 5-amino-1-(5-phospho-beta-D-ribosyl)imidazole-4-carboxamide = 5-formamido-1-(5-phospho-D-ribosyl)imidazole-4-carboxamide + (6S)-5,6,7,8-tetrahydrofolate [RHEA:22192]

Sub-pathway: N(1)-(5-phospho-D-ribosyl)glycinamide from 5-phospho-alpha-D-ribose 1-diphosphate
Step 1 of 2: amidophosphoribosyltransferase (EC 2.4.2.14). Genes: purF (DFP94_11526, A0A369B1N0)
  5-phospho-beta-D-ribosylamine + L-glutamate + diphosphate = 5-phospho-alpha-D-ribose 1-diphosphate + L-glutamine + H2O [RHEA:14905]
Step 2 of 2: phosphoribosylamine--glycine ligase (EC 6.3.4.13). Genes: purD (DFP94_11522, A0A369B1B1)
  5-phospho-beta-D-ribosylamine + glycine + ATP = N(1)-(5-phospho-beta-D-ribosyl)glycinamide + ADP + phosphate + H(+) [RHEA:17453]

Sub-pathway: N(2)-formyl-N(1)-(5-phospho-D-ribosyl)glycinamide from N(1)-(5-phospho-D-ribosyl)glycinamide (10-formyl THF route)
Step 1 of 1: phosphoribosylglycinamide formyltransferase 1 (EC 2.1.2.2). Genes: purN (DFP94_11524, A0A369B1P7)
  N(1)-(5-phospho-beta-D-ribosyl)glycinamide + (6R)-10-formyltetrahydrofolate = N(2)-formyl-N(1)-(5-phospho-beta-D-ribosyl)glycinamide + (6S)-5,6,7,8-tetrahydrofolate + H(+) [RHEA:15053]

Sub-pathway: N(2)-formyl-N(1)-(5-phospho-D-ribosyl)glycinamide from N(1)-(5-phospho-D-ribosyl)glycinamide (formate route)
Step 1 of 1: phosphoribosylglycinamide formyltransferase 2 (EC 6.3.1.21). Genes: purT (DFP94_101970, A0A369BPR2)
  N(1)-(5-phospho-beta-D-ribosyl)glycinamide + formate + ATP = N(2)-formyl-N(1)-(5-phospho-beta-D-ribosyl)glycinamide + ADP + phosphate + H(+) [RHEA:24829]

Sub-pathway: 5-amino-1-(5-phospho-D-ribosyl)imidazole from N(2)-formyl-N(1)-(5-phospho-D-ribosyl)glycinamide
Step 1 of 2: phosphoribosylformylglycinamidine synthase (EC 6.3.5.3). Genes: purS (DFP94_11529, A0A369B4B6), purL (DFP94_11527, A0A369B6N4)
  N(2)-formyl-N(1)-(5-phospho-beta-D-ribosyl)glycinamide + L-glutamine + ATP + H2O = 2-formamido-N(1)-(5-O-phospho-beta-D-ribosyl)acetamidine + L-glutamate + ADP + phosphate + H(+) [RHEA:17129]
Step 1 of 2: phosphoribosylformylglycinamidine synthase (EC 6.3.5.3); glutaminase (EC 3.5.1.2). Genes: purQ (DFP94_11528, A0A369B1Z2)
  N(2)-formyl-N(1)-(5-phospho-beta-D-ribosyl)glycinamide + L-glutamine + ATP + H2O = 2-formamido-N(1)-(5-O-phospho-beta-D-ribosyl)acetamidine + L-glutamate + ADP + phosphate + H(+) [RHEA:17129]
  L-glutamine + H2O = L-glutamate + NH4(+) [RHEA:15889]
Step 2 of 2: phosphoribosylformylglycinamidine cyclo-ligase (EC 6.3.3.1). Genes: purM (DFP94_11525, A0A369B0X2)
  2-formamido-N(1)-(5-O-phospho-beta-D-ribosyl)acetamidine + ATP = 5-amino-1-(5-phospho-beta-D-ribosyl)imidazole + ADP + phosphate + H(+) [RHEA:23032]

Sub-pathway: 5-amino-1-(5-phospho-D-ribosyl)imidazole-4-carboxylate from 5-amino-1-(5-phospho-D-ribosyl)imidazole (N5-CAIR route)
Step 1 of 2: 5-(carboxyamino)imidazole ribonucleotide synthase (EC 6.3.4.18). Genes: purK (DFP94_11532, A0A369B1C1)
  5-amino-1-(5-phospho-beta-D-ribosyl)imidazole + hydrogencarbonate + ATP = 5-carboxyamino-1-(5-phospho-D-ribosyl)imidazole + ADP + phosphate + 2 H(+) [RHEA:19317]
Step 2 of 2: 5-(carboxyamino)imidazole ribonucleotide mutase (EC 5.4.99.18). Genes: purE (DFP94_11533, A0A369B0Y2)
  5-carboxyamino-1-(5-phospho-D-ribosyl)imidazole + H(+) = 5-amino-1-(5-phospho-D-ribosyl)imidazole-4-carboxylate [RHEA:13193]

Sub-pathway: 5-amino-1-(5-phospho-D-ribosyl)imidazole-4-carboxamide from 5-amino-1-(5-phospho-D-ribosyl)imidazole-4-carboxylate
Step 1 of 2: phosphoribosylaminoimidazolesuccinocarboxamide synthase (EC 6.3.2.6). Genes: purC (DFP94_11530, A0A369B481)
  5-amino-1-(5-phospho-D-ribosyl)imidazole-4-carboxylate + L-aspartate + ATP = (2S)-2-[5-amino-1-(5-phospho-beta-D-ribosyl)imidazole-4-carboxamido]succinate + ADP + phosphate + 2 H(+) [RHEA:22628]
Step 2 of 2: adenylosuccinate lyase (EC 4.3.2.2). Genes: DFP94_11531 (A0A369B455)
  (2S)-2-[5-amino-1-(5-phospho-beta-D-ribosyl)imidazole-4-carboxamido]succinate = 5-amino-1-(5-phospho-beta-D-ribosyl)imidazole-4-carboxamide + fumarate [RHEA:23920]
  N(6)-(1,2-dicarboxyethyl)-AMP = fumarate + AMP [RHEA:16853]

Sub-pathway: formate from 10-formyl-5,6,7,8-tetrahydrofolate
Step 1 of 1: formyltetrahydrofolate deformylase (EC 3.5.1.10). Genes: purU (DFP94_103143, A0A369BIK9)
  (6R)-10-formyltetrahydrofolate + H2O = (6S)-5,6,7,8-tetrahydrofolate + formate + H(+) [RHEA:19833]

Pathway: IMP biosynthesis via de novo pathway (purine metabolism) in Fontibacillus phaseoli.
